Organism: Duganella flavida. Proteins placed by automatic annotation (unreviewed entries).

Other members. Genes: efp (GTP46_18370, A0A6L8KB75)

Pathway: polypeptide chain elongation (protein biosynthesis) in Duganella flavida.
